LPS core biosynthesis in Neptunomonas antarctica

Class: Bacterial outer membrane biogenesis. Proteins placed by automatic annotation (unreviewed entries).

Member: lipid IVA 3-deoxy-D-manno-octulosonic acid transferase (EC 2.4.99.12). Genes: SAMN05421760_101440 (A0A1N7J108)
  lipid IVA (E. coli) + CMP-3-deoxy-beta-D-manno-octulosonate = alpha-Kdo-(2->6)-lipid IVA (E. coli) + CMP + H(+) [RHEA:28066]
